Organism: Moschus moschiferus. Proteins placed by automatic annotation (unreviewed entries).

Sub-pathway: acetoacetyl-CoA from succinyl-CoA
Step 1 of 1: 3-oxoacid CoA-transferase (EC 2.8.3.5). Genes: OXCT1 (A0A8C6FSR3)
  a 3-oxo acid + succinyl-CoA = a 3-oxoacyl-CoA + succinate [RHEA:24564]
  acetoacetate + succinyl-CoA = acetoacetyl-CoA + succinate [RHEA:25480]

Not placed at a step:
Other members. Genes: ENSMMSG00000006010.1 (A0A8C6CXI4)

Pathway: succinyl-CoA degradation (ketone metabolism) in Moschus moschiferus.
